L-lysine biosynthesis via DAP pathway in Neospora caninum

Class: Amino-acid biosynthesis. Proteins placed by automatic annotation (unreviewed entries).

Sub-pathway: (S)-tetrahydrodipicolinate from L-aspartate
Step 1 of 4: aspartate kinase (EC 2.7.2.4). Genes: NCLIV_045940 (F0VLN4)
  L-aspartate + ATP = 4-phospho-L-aspartate + ADP [RHEA:23776]
Step 3 of 4: 4-hydroxy-tetrahydrodipicolinate synthase (EC 4.3.3.7). Genes: NCLIV_017480 (F0VE13)
  L-aspartate 4-semialdehyde + pyruvate = (2S,4S)-4-hydroxy-2,3,4,5-tetrahydrodipicolinate + H2O + H(+) [RHEA:34171]
